EMBL GEMs Streptomyces glaucescens GLA O, a genome-scale metabolic model of Streptomyces glaucescens GLA O: subsystems with one or two reactions
The model file names no subsystems; reactions are grouped by the subsystem or pathway that their identifiers have in BiGG, VMH, KEGG or MetaCyc, so a group may be only a fragment of its pathway.

Glycolysis
1. Dehydrogluconokinase, EC 2.7.1.13
   ATP + 2 H+ + 2-Dehydro-D-gluconate -> ADP + 6-Phospho-2-dehydro-D-gluconate  (cytosol)
   Genes: WP_043503707.1
2. Phosphogluconate 2 dehydrogenase, EC 1.1.1.43
   Nicotinamide adenine dinucleotide phosphate - reduced + 6-Phospho-2-dehydro-D-gluconate <-> 6-Phospho-D-gluconate + 2 H+ + Nicotinamide adenine dinucleotide phosphate  (cytosol)
   Genes: WP_043504307.1

Benzoate degradation
1. 3-oxoadipyl-CoA thiolase, EC 2.3.1.174
   Coenzyme A + 3-Oxoadipyl-CoA -> Acetyl-CoA + Succinyl-CoA  (cytosol)
   Genes: WP_043505348.1

Urea cycle and metabolism of amino groups
1. 4-Aminobutyraldehyde:NAD+ oxidoreductase, EC 1.2.1.3
   4-Aminobutanal + H2O + Nicotinamide adenine dinucleotide phosphate -> 4-Aminobutanoate + 2 H+ + Nicotinamide adenine dinucleotide phosphate - reduced  (cytosol)
   Genes: WP_043498530.1

Aminosugars metabolism
1. Phosphoacetylglucosamine mutase, EC 5.4.2.3
   N-Acetyl-D-glucosamine 6-phosphate <-> N-Acetyl-D-glucosamine 1-phosphate  (cytosol)
   Genes: WP_043503353.1

Nucleotides
1. Adenylate kinase (d form)
   DAMP + DATP <-> 2 DADP  (cytosol)
   Genes: WP_043503337.1
2. Sulfate adenylyltransferase, EC 2.7.7.4
   ATP + H+ + Sulfate -> Adenosine 5'-phosphosulfate + Diphosphate  (cytosol)
   Genes: WP_043504893.1 and WP_043504894.1

Purine synthesis
1. Adenosine kinase
   Adenosine + GTP -> AMP + GDP + H+  (cytosol)
   Genes: WP_043500179.1
2. Adenosine kinase
   Adenosine + DGTP -> AMP + DGDP + H+  (cytosol)
   Genes: WP_043500179.1

Transport of unknown mechanism
1. Acetamide transport, extracellular
   Acetamide [extracellular space] <-> Acetamide [cytosol]

Coenzymes and prosthetic groups
1. 4 amino 5 hydroxymethyl 2 methylpyrimidine synthetase
   5-amino-1-(5-phospho-D-ribosyl)imidazole + H2O -> 4-Amino-5-hydroxymethyl-2-methylpyrimidine + Glycolaldehyde + 0.5 O2 + Phosphate  (cytosol)
   Genes: WP_043502311.1
2. Biotin synthase, EC 2.8.1.6
   Dethiobiotin + 2 Sulfur -> Biotin + H+ + Hydrogen sulfide  (cytosol)
   Genes: WP_043498679.1

IMP Biosynthesis
1. Phosphoribosylaminoimidazole carboxylase, EC 4.1.1.21
   5-amino-1-(5-phospho-D-ribosyl)imidazole + CO2 <-> 5-amino-1-(5-phospho-D-ribosyl)imidazole-4-carboxylate + H+  (cytosol)
   Genes: (WP_043501394.1 and WP_043501442.1) or (WP_043501442.1 and WP_063838873.1)

Amino Acid Metabolism
1. L-alanine dehydrogenase, EC 1.4.1.1
   L-Alanine + H2O + Nicotinamide adenine dinucleotide -> H+ + Nicotinamide adenine dinucleotide - reduced + Ammonium + Pyruvate  (cytosol)
   Genes: WP_078958027.1
2. Ornithine transacetylase, EC 2.3.1.35
   N2-Acetyl-L-ornithine + L-Glutamate <-> N-Acetyl-L-glutamate + Ornithine  (cytosol)
   Genes: WP_043499131.1 or WP_078958017.1

Purine metabolism
1. Allantoin transport in via proton symport
   Allantoin [extracellular space] + H+ [extracellular space] <-> Allantoin [cytosol] + H+ [cytosol]
2. Nucleoside diphosphate kinase  ATPIDP, EC 2.7.4.6
   ATP + IDP -> ADP + ITP  (cytosol)
   Genes: WP_043500851.1

Ubiquinone Biosynthesis
1. S-adenosylmethione:2-demthylmenaquinone methyltransferase (menaquinone 8)
   2-Demethylmenaquinone 8 + S-Adenosyl-L-methionine + H+ -> S-Adenosyl-L-homocysteine + Menaquinol 8  (cytosol)
   Genes: WP_043503176.1

Urea cycle/amino group metabolism
1. Arginase, EC 3.5.3.1
   L-Arginine + H2O -> Ornithine + Urea  (cytosol)
   Genes: WP_043505690.1

Glycine, serine and threonine metabolism
1. Betaine-aldehyde dehydrogenase, EC 1.2.1.8
   Betaine aldehyde + H2O + Nicotinamide adenine dinucleotide -> Glycine betaine + 2 H+ + Nicotinamide adenine dinucleotide - reduced  (cytosol)
   Genes: WP_043503483.1
2. Glycine-cleavage complex, EC 1.4.4.2
   Glycine + H+ + Lipoylprotein -> CO2 + S Aminomethyldihydrolipoylprotein  (cytosol)
   Genes: WP_043498823.1

Secondary transporters
1. 2-dehydro-3-deoxy-D-gluconate transport via proton symport, reversible
   2-Dehydro-3-deoxy-D-gluconate [extracellular space] + H+ [extracellular space] <-> 2-Dehydro-3-deoxy-D-gluconate [cytosol] + H+ [cytosol]
2. D sorbitol transport in via proton symport
   H+ [extracellular space] + D-Sorbitol [extracellular space] -> H+ [cytosol] + D-Sorbitol [cytosol]

Folate biosynthesis
1. Dihydroneopterin aldolase
   Dihydroneopterin -> Glycolaldehyde + 2 Amino 4 hydroxy 6 hydroxymethyl 7 8 dihydropteridine  (cytosol)
   Genes: WP_043502922.1
2. PABB, EC 2.6.1.85
   Chorismate + Ammonium -> 4-amino-4-deoxychorismate + H2O  (cytosol)
   Genes: WP_043502459.1

UTP/CTP de novo Synthesis
1. DHORD3, EC 1.3.3.1
   (S)-Dihydroorotate + Menaquinone 6 <-> Orotate + Menaquinol 6  (cytosol)
   Genes: WP_043506330.1

Riboflavin metabolism
1. GTP cyclohydrolase II
   GTP + 3 H2O -> Formate + 2 H+ + Diphosphate + 2 5 Diamino 6 hydroxy 4 5 phosphoribosylamino pyrimidine  (cytosol)
   Genes: WP_043498912.1 or WP_043505219.1
2. Diaminohydroxyphosphoribosylaminopyrimidine deaminase
   H+ + H2O + 2 5 Diamino 6 hydroxy 4 5 phosphoribosylamino pyrimidine -> 5-Amino-6-(5'-phosphoribosylamino)uracil + Ammonium  (cytosol)

Cellulose Metabolism
1. Endoglucanase (beta-1,4 glc) (extracellular)
   124 H2O + Celluose (n=500 repeating units, beta-1,4 glc) -> 125 Cellulose (n=4 repeating units)  (extracellular space)
   Genes: WP_043504498.1

Methane metabolism
1. Formate dehydrogenase, EC 1.2.1.2
   Formate + Nicotinamide adenine dinucleotide -> CO2 + Nicotinamide adenine dinucleotide - reduced  (cytosol)
   Genes: WP_043499938.1 and WP_043507108.1

Wood Ljungadhl Pathway
1. Formate Dehydrogenase(Ferredoxin dependent)
   CO2 + H+ + Ferredoxin (reduced form 4:2) -> Formate + Ferredoxin (oxidized form 4:2)  (cytosol)
   Genes: WP_043499421.1

Energy Metabolism
1. Flavodoxin : nadp reductase
   2 Flavodoxin reduced + H+ + Nicotinamide adenine dinucleotide - reduced + 2 Nicotinamide adenine dinucleotide phosphate <-> 2 Flavodoxin semi oxidized + Nicotinamide adenine dinucleotide + 2 Nicotinamide adenine dinucleotide phosphate - reduced  (cytosol)
2. NADH dehydrogenase
   3 H+ [cytosol] + Nicotinamide adenine dinucleotide - reduced [cytosol] + Ubiquinone [cytosol] -> Nicotinamide adenine dinucleotide [cytosol] + 2 H+ [extracellular space] + Ubiquinol [cytosol]
   Genes: WP_099052929.1

Photosynthesis
1. Ferredoxin---NADP+ reductase, EC 1.18.1.2
   H+ + Nicotinamide adenine dinucleotide phosphate + 2 Reduced ferredoxin <-> Nicotinamide adenine dinucleotide phosphate - reduced + 2 Oxidized ferredoxin  (cytosol)
2. Mehler reaction, EC 1.6.3.2
   H+ + Nicotinamide adenine dinucleotide phosphate - reduced + 0.5 O2 -> H2O + Nicotinamide adenine dinucleotide phosphate  (cytosol)
   Genes: WP_043507292.1

Respiratory chain
1. FRDO, EC 1.18.1.2
   Nicotinamide adenine dinucleotide phosphate + Reduced ferredoxin <-> H+ + Nicotinamide adenine dinucleotide phosphate - reduced + Oxidized ferredoxin  (cytosol)
   Genes: WP_043503240.1 and WP_043503242.1

One carbon pool by folate
1. Glycine cleavage complex, EC 2.1.2.10
   5,6,7,8-Tetrahydrofolate + S Aminomethyldihydrolipoylprotein -> 5,10-Methylenetetrahydrofolate + Ammonium + Dihydrolipolprotein  (cytosol)
   Genes: WP_043504264.1 or (WP_043504261.1 and WP_043504264.1)

Glyoxylate and dicarboxylate metabolism
1. Glycolate oxidase, EC 1.1.3.15
   Glycolate + O2 -> Glyoxylate + Hydrogen peroxide  (cytosol)
   Genes: WP_043501861.1 or WP_043506577.1
2. Glyoxylate oxidase
   Glyoxylate + H2O + Nicotinamide adenine dinucleotide -> 2 H+ + Nicotinamide adenine dinucleotide - reduced + Oxalate  (cytosol)
   Genes: WP_043498530.1 or WP_043502898.1 or WP_043503612.1

Glutathione metabolism
1. Glutathione peridoxase, EC 1.11.1.9
   2 Reduced glutathione + Hydrogen peroxide -> Oxidized glutathione + 2 H2O  (cytosol)
   Genes: WP_043501756.1

Terpenoid backbone biosynthesis
1. Hydroxymethylglutaryl-CoA lyase, EC 4.1.3.4
   Hydroxymethylglutaryl CoA -> Acetoacetate + Acetyl-CoA  (cytosol)
   Genes: WP_043501067.1

Laminarine Metabolism
1. Laminaribiase
   H2O + Laminaribiose -> 2 D-Glucose  (cytosol)
   Genes: WP_043503373.1 or WP_043504492.1
2. Laminarinase (extracellular)
   14 H2O + Laminarin (n=30 repeat units, beta -1,3 glc) -> 15 Laminaribiose  (extracellular space)
   Genes: WP_043505593.1

Inositol phosphate metabolism
1. Myo Inositol 1 phosphate synthase, EC 5.5.1.4
   D-Glucose 6-phosphate -> 1D-myo-Inositol 1-phosphate  (cytosol)
   Genes: WP_043501051.1 or WP_043502374.1 or WP_043505180.1

1 2 Propanediol Catabolism
1. Methylmalonate-semialdehyde dehydrogenase (propanol), EC 1.2.1.87
   Coenzyme A + Nicotinamide adenine dinucleotide + Propanal <-> H+ + Nicotinamide adenine dinucleotide - reduced + Propanoyl-CoA  (cytosol)
   Genes: WP_043500976.1

Inositol Metabolism
1. Methylmalonate-semialdehyde dehydrogenase (malonic semialdehyde), EC 1.2.1.27
   Coenzyme A + Malonate semialdehyde + Nicotinamide adenine dinucleotide -> Acetyl-CoA + CO2 + Nicotinamide adenine dinucleotide - reduced  (cytosol)
   Genes: WP_043500976.1

Sugar Metabolism
1. MOTS
   Maltoheptaose -> Maltooligosyltrehalose  (cytosol)
   Genes: WP_043504875.1
2. MOTH
   H2O + Maltooligosyltrehalose -> Maltopentaose + Trehalose  (cytosol)
   Genes: WP_043504870.1

NAD Metabolism
1. Nicotinate-mononucleotide adenylyltransferase, EC 6.3.5.1
   ATP + Deamino-NAD+ + L-Glutamine + H2O -> AMP + L-Glutamate + H+ + Nicotinamide adenine dinucleotide + Diphosphate  (cytosol)
   Genes: WP_043500326.1 or WP_043501309.1
2. Nicotinamide ribonucleotide phosphohydrolase, EC 3.1.3.5
   H2O + NMN -> Phosphate + N Ribosylnicotinamide C11H15N2O5  (cytosol)

Nicotinate and nicotinamide metabolism
1. NAPRTase, EC 2.4.2.11
   H+ + Nicotinate + 5-Phospho-alpha-D-ribose 1-diphosphate -> Nicotinate D-ribonucleotide + Diphosphate  (cytosol)
   Genes: WP_043501233.1

Channel-type facilitator
1. Nitrite transport, extracellular
   Nitrite [cytosol] -> Nitrite [extracellular space]
   Genes: WP_043501301.1

Other
1. Ammomnium proton dissociation
   H+ + Ammonia <-> Ammonium  (cytosol)
   Genes: none (spontaneous)

Biomass and maintenance functions
1. Nucleoside-triphosphatase (ATP), EC 3.6.4.9
   ATP + H2O -> ADP + H+ + Phosphate  (cytosol)
   Genes: WP_043497700.1 or WP_043499228.1 or WP_043502705.1 or WP_043504940.1
2. ATP maintenance requirement, EC 3.6.1.15, 3.6.1.3, 3.6.1.5
   ATP + H2O -> ADP + H+ + Phosphate  (cytosol)
   Genes: none (spontaneous)

Nitrite metabolism
1. NTRARz
   Nitrate + Reduced thioredoxin -> H2O + Nitrite + Oxidized thioredoxin  (cytosol)
   Genes: WP_043503776.1

Photorespiration/Glyoxylate Degredation
1. Oxalate decarboxylase, EC 4.1.1.2
   H+ + Oxalate -> CO2 + Formate  (cytosol)
   Genes: WP_052414143.1

Aromatic Acid Breakdown
1. Phenylacetic acid transport via outer membrane porin
   Phenylacetic acid [extracellular space] <-> Phenylacetic acid [periplasm]
   Genes: WP_043501155.1

Gluconeogenesis
1. Pyruvate dehydrogenase (lipoamide), EC 1.2.4.1
   H+ + Pyruvate + Lipoamide -> CO2 + S-Acetyldihydrolipoamide  (cytosol)
   Genes: WP_043505079.1 or (WP_043502532.1 and WP_043502535.1)
2. Pyruvate dehydrogenase (dihydrolipoamide) reversible, EC 2.3.1.12
   Coenzyme A + S-Acetyldihydrolipoamide <-> Acetyl-CoA + Dihydrolipoamide  (cytosol)

Respiration
1. Polyphosphate kinase
   ATP + Diphosphate -> ADP + Inorganic triphosphate  (cytosol)
   Genes: WP_043498115.1 or WP_043502093.1
2. Polyphosphate kinase
   ATP + Phosphate -> ADP + Diphosphate  (cytosol)
   Genes: WP_043498115.1

CoA Biosynthesis
1. 4'-Phosphopantothenate:L-cysteine ligase, EC 6.3.2.5
   D-4'-Phosphopantothenate + ATP + L-Cysteine -> N-((R)-4-Phosphopantothenoyl)-L-cysteine + AMP + H+ + Diphosphate  (cytosol)
   Genes: WP_043498954.1

Vitamin B6 metabolism
1. Pyridoxine oxidase, EC 1.4.3.5
   O2 + Pyridoxine -> Hydrogen peroxide + Pyridoxal  (cytosol)
   Genes: WP_078958050.1

Pyridoxine Metabolism
1. Pyridoxal oxidase, EC 1.4.3.5
   2 Hydrogen peroxide + Pyridoxamine -> 2 H2O + Ammonium + 0.5 O2 + Pyridoxal  (cytosol)
   Genes: WP_078958050.1

Alternate Carbon source
1. Raffinose hydrolase, EC 3.2.1.26
   H2O + Raffinose -> D-Fructose + Melibiose  (periplasm)

Cofactor Metabolism
1. SHCHF2
   Fe2+ + Sirohydrochlorin 2 -> 2 H+ + Siroheme  (cytosol)
   Genes: WP_043499084.1

Alanine, aspartate and glutamate metabolism
1. Serine-pyruvate aminotransferase, EC 2.6.1.51
   Pyruvate + L-Serine <-> L-Alanine + Hydroxypyruvate  (cytosol)
   Genes: WP_043506404.1

Lipopolysaccharide biosynthesis
1. DTDP-4-dehydrorhamnose reductase, EC 1.1.1.133
   DTDP-L-rhamnose + Nicotinamide adenine dinucleotide phosphate <-> DTDP-4-dehydro-6-deoxy-L-mannose + H+ + Nicotinamide adenine dinucleotide phosphate - reduced  (cytosol)
   Genes: WP_043497487.1

Cofactor and Prosthetic Group Metabolism
1. Hydrogen peroxide reductase (thioredoxin), EC 1.11.1.16
   Hydrogen peroxide + Reduced thioredoxin -> 2 H2O + Oxidized thioredoxin  (cytosol)
   Genes: WP_043501756.1 or (WP_043501196.1 and WP_043502390.1) or (WP_043501196.1 and WP_043505498.1)

Tryptophan metabolism
1. Tryptophan transaminase, EC 2.6.1.27
   2-Oxoglutarate + L-Tryptophan <-> L-Glutamate + Indolepyruvate  (cytosol)
   Genes: WP_043503060.1 or WP_043504271.1 or WP_078957591.1

UREA CYCLE
1. Urease, EC 3.5.1.5
   2 H+ + H2O + Urea -> CO2 + 2 Ammonium  (cytosol)
   Genes: WP_043498654.1 and WP_043504324.1 and WP_078957990.1